A KEGG organism pathway
Organism: Halomonas campaniensis (Prokaryotes > Bacteria > other Gammaproteobacteria > Halomonas)
The steps and any description are KEGG's general ones. This genome's genes are matched to them by orthology.

Reaction sequence 1:
1. Betaine => N,N-Dimethylglycine. Betaine + NADH + H+ + Oxygen <=> N,N-Dimethylglycine + NAD+ + Formaldehyde + H2O (R13016, EC 1.14.13.251). Catalysed by glycine betaine monooxygenase A: FF32_08280; glycine betaine monooxygenase B: FF32_08290.
2. N,N-Dimethylglycine => Sarcosine. N,N-Dimethylglycine + 2 Oxidized ferredoxin + H2O <=> Sarcosine + Formaldehyde + 2 Reduced ferredoxin + 2 H+ (R13028, EC 1.5.7.3). Catalysed by N,N-dimethylglycine/sarcosine dehydrogenase: FF32_08235; N,N-dimethylglycine/sarcosine dehydrogenase ferredoxin subunit: FF32_08240; N,N-dimethylglycine/sarcosine catabolism electron transfer flavoprotein subunit alpha: FF32_08245; N,N-dimethylglycine/sarcosine catabolism electron transfer flavoprotein subunit beta: FF32_08250.
3. Sarcosine => Glycine. Sarcosine + H2O + Oxygen <=> Glycine + Formaldehyde + Hydrogen peroxide (R00610, EC 1.5.3.1). Catalysed by sarcosine oxidase, subunit alpha: FF32_08310; sarcosine oxidase, subunit beta: FF32_08300; sarcosine oxidase, subunit delta: FF32_08305; sarcosine oxidase, subunit gamma: FF32_08315. Alternatively: Sarcosine + Tetrahydrofolate + Oxygen <=> Glycine + 5,10-Methylenetetrahydrofolate + Hydrogen peroxide (R12967, EC 1.5.3.24). Catalysed by sarcosine oxidase, subunit alpha: FF32_08310; sarcosine oxidase, subunit beta: FF32_08300; sarcosine oxidase, subunit delta: FF32_08305; sarcosine oxidase, subunit gamma: FF32_08315. Alternatively: Sarcosine + 2 Oxidized ferredoxin + H2O <=> Glycine + Formaldehyde + 2 Reduced ferredoxin + 2 H+ (R13029, EC 1.5.7.3). Catalysed by N,N-dimethylglycine/sarcosine dehydrogenase: FF32_08235; N,N-dimethylglycine/sarcosine dehydrogenase ferredoxin subunit: FF32_08240; N,N-dimethylglycine/sarcosine catabolism electron transfer flavoprotein subunit alpha: FF32_08245; N,N-dimethylglycine/sarcosine catabolism electron transfer flavoprotein subunit beta: FF32_08250.
4. Glycine <=> L-Serine. 5,10-Methylenetetrahydrofolate + Glycine + H2O <=> Tetrahydrofolate + L-Serine (R00945, EC 2.1.2.1). Catalysed by glycine hydroxymethyltransferase: glyA (FF32_08295), glyA (FF32_18835).
5. L-Serine => Pyruvate. L-Serine <=> Pyruvate + Ammonia (R00220, EC 4.3.1.17, 4.3.1.19). Catalysed by L-serine dehydratase: FF32_01480, FF32_08325; threonine dehydratase: FF32_06360.

Reaction sequence 2:
1. L-Aspartate => 4-Phospho-L-aspartate. ATP + L-Aspartate <=> ADP + 4-Phospho-L-aspartate (R00480, EC 2.7.2.4). Catalysed by aspartate kinase: FF32_09740.
2. 4-Phospho-L-aspartate => L-Aspartate 4-semialdehyde. L-Aspartate 4-semialdehyde + Orthophosphate + NADP+ <=> 4-Phospho-L-aspartate + NADPH + H+ (R02291, EC 1.2.1.11). Catalysed by aspartate-semialdehyde dehydrogenase: FF32_13965.
3. L-Aspartate 4-semialdehyde <=> L-Homoserine. L-Homoserine + NAD+ <=> L-Aspartate 4-semialdehyde + NADH + H+ (R01773, EC 1.1.1.3). Catalysed by homoserine dehydrogenase: FF32_08535. Alternatively: L-Homoserine + NADP+ <=> L-Aspartate 4-semialdehyde + NADPH + H+ (R01775, EC 1.1.1.3). Catalysed by homoserine dehydrogenase: FF32_08535.
4. L-Homoserine => O-Phospho-L-homoserine. ATP + L-Homoserine <=> ADP + O-Phospho-L-homoserine (R01771, EC 2.7.1.39). Catalysed by homoserine kinase type II: FF32_02855.
5. O-Phospho-L-homoserine => L-Threonine. O-Phospho-L-homoserine + H2O <=> L-Threonine + Orthophosphate (R01466, EC 4.2.3.1). Catalysed by threonine synthase: FF32_08540.

Reaction sequence 3:
1. L-Aspartate => 4-Phospho-L-aspartate. Reaction R00480 (FF32_09740), as in step 1 of reaction sequence 2.
2. 4-Phospho-L-aspartate => L-Aspartate 4-semialdehyde. Reaction R02291 (FF32_13965), as in step 2 of reaction sequence 2.
3. L-Aspartate 4-semialdehyde => L-2,4-Diaminobutanoate. L-Glutamate + L-Aspartate 4-semialdehyde <=> 2-Oxoglutarate + L-2,4-Diaminobutanoate (R06977, EC 2.6.1.76). Catalysed by diaminobutyrate-2-oxoglutarate transaminase: FF32_15215; L-2,4-diaminobutyrate transaminase: FF32_01785.
4. L-2,4-Diaminobutanoate => N(gamma)-Acetyldiaminobutyrate. L-2,4-Diaminobutanoate + Acetyl-CoA <=> N(gamma)-Acetyldiaminobutyrate + CoA (R06978, EC 2.3.1.178). Catalysed by L-2,4-diaminobutyric acid acetyltransferase: FF32_15220.
5. N(gamma)-Acetyldiaminobutyrate => Ectoine. N(gamma)-Acetyldiaminobutyrate <=> H2O + Ectoine (R06979, EC 4.2.1.108). Catalysed by L-ectoine synthase: FF32_15210.

Reaction sequence 4:
1. Ectoine => N(alpha)-Acetyl-L-2,4-diaminobutyrate. Ectoine + H2O <=> N(alpha)-Acetyl-L-2,4-diaminobutyrate (R09800, EC 3.5.4.44). Catalysed by ectoine hydrolase: FF32_01830.
2. N(alpha)-Acetyl-L-2,4-diaminobutyrate => L-2,4-Diaminobutanoate. N(alpha)-Acetyl-L-2,4-diaminobutyrate + H2O <=> L-2,4-Diaminobutanoate + Acetate (R09801, EC 3.5.1.125). Catalysed by N2-acetyl-L-2,4-diaminobutanoate deacetylase: FF32_01825.
3. L-2,4-Diaminobutanoate => L-Aspartate 4-semialdehyde. Reaction R06977 (FF32_15215, FF32_01785), as in step 3 of reaction sequence 3.
4. L-Aspartate 4-semialdehyde => L-Aspartate. L-Aspartate 4-semialdehyde + NAD+ + H2O <=> L-Aspartate + NADH + H+ (R09805, EC 1.2.1.-). Catalysed by aspartate-semialdehyde dehydrogenase: FF32_01790.

Reaction sequence 5:
1. 3-Phospho-D-glycerate <=> 3-Phosphonooxypyruvate. 3-Phospho-D-glycerate + NAD+ <=> 3-Phosphonooxypyruvate + NADH + H+ (R01513, EC 1.1.1.95). Catalysed by D-3-phosphoglycerate dehydrogenase / 2-oxoglutarate reductase: FF32_05225.
2. 3-Phosphonooxypyruvate <=> O-Phospho-L-serine. O-Phospho-L-serine + 2-Oxoglutarate <=> 3-Phosphonooxypyruvate + L-Glutamate (R04173, EC 2.6.1.52). Catalysed by phosphoserine aminotransferase: FF32_16015.
3. O-Phospho-L-serine => L-Serine. O-Phospho-L-serine + H2O <=> L-Serine + Orthophosphate (R00582, EC 3.1.3.3). Catalysed by phosphoserine phosphatase: FF32_17910.

Reaction sequence 6:
1. Choline => Betaine aldehyde. Choline + Acceptor <=> Betaine aldehyde + Reduced acceptor (R01025, EC 1.1.99.1). Catalysed by choline dehydrogenase: FF32_16555.
2. Betaine aldehyde => Betaine. Betaine aldehyde + NAD+ + H2O <=> Betaine + NADH + 2 H+ (R02565, EC 1.2.1.8). Catalysed by betaine-aldehyde dehydrogenase: FF32_03350, FF32_16545. Alternatively: Betaine aldehyde + NADP+ + H2O <=> Betaine + NADPH + 2 H+ (R02566, EC 1.2.1.8). Catalysed by betaine-aldehyde dehydrogenase: FF32_03350, FF32_16545.

Reaction sequence 7:
1. Glycine + Lipoylprotein <=> [Protein]-S8-aminomethyldihydrolipoyllysine + CO2 (R03425, EC 1.4.4.2). Catalysed by glycine cleavage system P protein (glycine dehydrogenase): FF32_15530.
2. [Protein]-S8-aminomethyldihydrolipoyllysine + Tetrahydrofolate <=> Dihydrolipoylprotein + 5,10-Methylenetetrahydrofolate + Ammonia (R04125, EC 2.1.2.10). Catalysed by glycine cleavage system T protein (aminomethyltransferase): gcvT (FF32_15515).
3. Dihydrolipoylprotein => Lipoylprotein. Dihydrolipoylprotein + NAD+ <=> Lipoylprotein + NADH + H+ (R03815, EC 1.8.1.4). Catalysed by dihydrolipoyl dehydrogenase: FF32_04905, FF32_11195.
4. From the substrate of step 2: Glycine + Tetrahydrofolate => Ammonia + 5,10-Methylenetetrahydrofolate. Glycine + Tetrahydrofolate + NAD+ <=> 5,10-Methylenetetrahydrofolate + Ammonia + CO2 + NADH + H+ (R01221, EC 1.4.1.27). Catalysed by glycine cleavage system P protein (glycine dehydrogenase): FF32_15530; dihydrolipoyl dehydrogenase: FF32_04905, FF32_11195; glycine cleavage system T protein (aminomethyltransferase): gcvT; glycine cleavage system H protein: FF32_15525.

Further reactions:
  L-2,4-Diaminobutanoate => 1,3-Diaminopropane. L-2,4-Diaminobutanoate <=> 1,3-Diaminopropane + CO2 (R07650, EC 4.1.1.86). Catalysed by L-2,4-diaminobutyrate decarboxylase: FF32_04710.
  Ectoine => 5-Hydroxyectoine. Ectoine + 2-Oxoglutarate + Oxygen <=> 5-Hydroxyectoine + Succinate + CO2 (R08050, EC 1.14.11.55). Catalysed by ectoine hydroxylase: FF32_02870.
  5-Hydroxyectoine <=> (2S,3S)-2-Acetamido-3-hydroxy-4-aminobutyrate. 5-Hydroxyectoine + H2O <=> (2S,3S)-2-Acetamido-3-hydroxy-4-aminobutyrate (R13638, EC 3.5.4.44). Catalysed by ectoine hydrolase: FF32_01830.
  (2S,3S)-2-Acetamido-3-hydroxy-4-aminobutyrate => 4-Amino-L-allothreonine. (2S,3S)-2-Acetamido-3-hydroxy-4-aminobutyrate + H2O <=> 4-Amino-L-allothreonine + Acetate (R13639, EC 3.5.1.125). Catalysed by N2-acetyl-L-2,4-diaminobutanoate deacetylase: FF32_01825.
  L-Threonine <=> Glycine. L-Threonine <=> Glycine + Acetaldehyde (R00751, EC 4.1.2.48). Catalysed by threonine aldolase: FF32_00310, FF32_10270.
  Glycine <=> L-Allothreonine. L-Allothreonine <=> Glycine + Acetaldehyde (R06171, EC 4.1.2.48). Catalysed by threonine aldolase: FF32_00310, FF32_10270.
  L-Threonine => 2-Oxobutanoate. L-Threonine <=> 2-Oxobutanoate + Ammonia (R00996, EC 4.3.1.19). Catalysed by threonine dehydratase: FF32_06360.
  L-Serine <=> D-Serine (R00589, EC 5.1.1.10). Catalysed by amino-acid racemase: FF32_10940; amino-acid racemase: FF32_18150.
  L-Serine => Phosphatidylserine. CDP-diacylglycerol + L-Serine <=> CMP + Phosphatidylserine (R01800, EC 2.7.8.8). Catalysed by CDP-diacylglycerol---serine O-phosphatidyltransferase: FF32_03015.
  L-Serine => L-Tryptophan. L-Serine + Indoleglycerol phosphate <=> L-Tryptophan + D-Glyceraldehyde 3-phosphate + H2O (R02722, EC 4.2.1.20). Catalysed by tryptophan synthase alpha chain: trpA (FF32_00645), FF32_13990; tryptophan synthase beta chain: FF32_00650, FF32_13985.
  D-Glycerate <=> Hydroxypyruvate. D-Glycerate + NAD+ <=> Hydroxypyruvate + NADH + H+ (R01388, EC 1.1.1.29, 1.1.1.81). Catalysed by glycerate dehydrogenase: FF32_15340; glyoxylate/hydroxypyruvate reductase: FF32_01835.
  D-Glycerate <=> Hydroxypyruvate. D-Glycerate + NADP+ <=> Hydroxypyruvate + NADPH + H+ (R01392, EC 1.1.1.79, 1.1.1.81). Catalysed by glyoxylate/hydroxypyruvate reductase: FF32_01835.
  D-Glycerate => 2-Phospho-D-glycerate. D-Glycerate + ATP <=> 2-Phospho-D-glycerate + ADP (R08572, EC 2.7.1.165). Catalysed by glycerate 2-kinase: FF32_02800; glycerate 2-kinase: FF32_12755.
  2-Phospho-D-glycerate <=> 3-Phospho-D-glycerate (R01518, EC 5.4.2.12). Catalysed by 2,3-bisphosphoglycerate-independent phosphoglycerate mutase: FF32_06410.

This pathway is Glycine, serine and threonine metabolism - Halomonas campaniensis.
KEGG pathway hcs00260
Class: Metabolism > Amino acid metabolism

Modules complete in this genome:
  Serine biosynthesis, glycerate-3P => serine (M00020)
  Ectoine biosynthesis, aspartate => ectoine (M00033)
  Threonine biosynthesis, aspartate => homoserine => threonine (M00018)
  Betaine biosynthesis, choline => betaine (M00555)
  Glycine cleavage system (M00621)
  Betaine degradation, bacteria, betaine => pyruvate (M00975)
  Ectoine degradation, ectoine => aspartate (M00919)
